A KEGG organism pathway
Organism: Diaphorobacter sp. HDW4A (Prokaryotes > Bacteria > Betaproteobacteria > Diaphorobacter)
Genes are placed on KEGG's reference pathway by orthology. The organism may not use every step.

Genes:
* rpoD (G7047_15120): RNA polymerase sigma factor RpoD [K03086]
* G7047_02425: hypothetical protein [K02402]
* G7047_20985: RNA polymerase factor sigma-54 [K03092]

The pathway described above: Flagellar assembly - Diaphorobacter sp. HDW4A
KEGG pathway dih02040
Class: Cellular Processes > Cell motility
